Organism: Pandoraea anhela. Proteins placed by automatic annotation (unreviewed entries).

Other members. Genes: PAN31108_02379 (A0A5E4V1H5), PAN31108_02942 (A0A5E4W132), PAN31108_02982 (A0A5E4W158)

Pathway: siroheme biosynthesis (porphyrin-containing compound metabolism) in Pandoraea anhela.
